Organism: Ailuropoda melanoleuca. Proteins placed by automatic annotation (unreviewed entries).

Other members. Genes: UBA3 (G1LU83), NAE1 (G1MFF0)

Pathway: protein neddylation (protein modification) in Ailuropoda melanoleuca.
